One subsystem of 2290935.3 (emmamglass/ProbioticsAndWomensHealth), a genome-scale metabolic model of Parabacteroides acidifaciens: 7 reactions and 7 genes.
The model file names no subsystems; reactions are grouped by the subsystem or pathway that their identifiers have in BiGG, VMH, KEGG or MetaCyc, so a group may be only a fragment of its pathway.
Gene identifiers with a prefix, such as pdi:BDI_2563, appear to be sequence matches in KEGG and can belong to other species.

1. Biotin:CoA ligase (AMP-forming), EC 6.2.1.11, 6.3.4.10, 6.3.4.11
   BIOT + ATP → Biotinyl-5-AMP + PPi  (cytosol)
   Genes: pdi:BDI_2563

2. Biotinyl-5'-AMP:apo-[carboxylase] ligase (AMP-forming), EC 6.3.4.10, 6.3.4.11, 6.3.4.15
   Apo-[carboxylase] + Biotinyl-5-AMP ⇌ Holo-[carboxylase] + AMP + 2 H+  (cytosol)
   Genes: pdi:BDI_2563

3. Pimelyl-[Acyl-Carrier Protein] Methyl Ester Hydrolase, EC 3.1.1.85
   O-[S-(6-methoxycarbonylhexanoyl)pantetheine-4'-phosphoryl]-L-serine(1-) residue + H2O ⇌ 7-Hydroxy-7-oxoheptanoyl-[acyl-carrier protein] + Methanol  (cytosol)
   Genes: parc:CI960_14685

4. 6-Carboxyhexanoyl-Coa:L-Alanine C-Carboxyhexanoyltransferase (Decarboxylating), EC 2.3.1.47
   Pimeloyl-CoA + L-Alanine + H+ ⇌ 8-Amino-7-oxononanoate + CoA + CO2  (cytosol)
   Genes: parc:CI960_14680 or pdi:BDI_1877

5. 7,8-diaminonanoate transaminase, EC 2.6.1.62
   8-Amino-7-oxononanoate + S-Adenosyl-L-methionine ⇌ 7-8-Diaminononanoate + S-Adenosyl-4-methylthio-2-oxobutanoate  (cytosol)
   Genes: pdi:BDI_1914

6. 7,8-Diaminononanoate:carbon-dioxide cyclo-ligase, EC 6.3.3.3
   ATP + CO2 + 7-8-Diaminononanoate → Dethiobiotin + ADP + Phosphate + 3 H+  (cytosol)
   Genes: pdi:BDI_1918

7. S-Adenosyl-L-Methionine:Malonyl-Coa O-Methyltransferase, EC 2.1.1.197
   S-Adenosyl-L-methionine + Malonyl-CoA ⇌ Malonyl-CoA methyl ester + S-Adenosyl-homocysteine  (cytosol)
   Genes: parc:CI960_14690

Genes: pdi:BDI_1914, pdi:BDI_2563, parc:CI960_14685, pdi:BDI_1918, parc:CI960_14680, pdi:BDI_1877, parc:CI960_14690

Subsystem: Biotin metabolism